One subsystem of AGORA2 Citrobacter amalonaticus YG6, a genome-scale metabolic model of Citrobacter amalonaticus YG6, version 2.01: 127 reactions and 14 genes (part 1 of 2).

1. 10-methyl-trans-undec-2-enoyl-ACPNAD+ oxidoreductase (A-specific), EC 1.3.1.9
   10-methyl-trans-undec-2-enoyl-ACP + proton + Nicotinamide adenine dinucleotide - reduced → 10-methyl-undecanoyl-ACP + Nicotinamide adenine dinucleotide  (cytosol)
   Genes: Citrobacter_amalonaticus_YG6__.RAST.CDS.3221

2. 10-methyl-undecanoyl-ACPmalonyl-[acyl-carrier-protein] C-acyltransferase (decarboxylating), EC 2.3.1.41
   10-methyl-undecanoyl-ACP + proton + Malonyl-[acyl-carrier protein] → 12-methyl-3-oxo-tridecanoyl-ACP + acyl carrier protein + Carbon dioxide  (cytosol)
   Genes: Citrobacter_amalonaticus_YG6__.RAST.CDS.2570 and (Citrobacter_amalonaticus_YG6__.RAST.CDS.4675 or Citrobacter_amalonaticus_YG6__.RAST.CDS.2574)

3. 12-methyl-3-oxo-tridecanoyl-ACPNADP+ oxidoreductase, EC 1.1.1.100
   12-methyl-3-oxo-tridecanoyl-ACP + proton + Nicotinamide adenine dinucleotide phosphate - reduced ⇌ 12-methyl-3-hydroxy-tridecanoyl-ACP + Nicotinamide adenine dinucleotide phosphate  (cytosol)
   Genes: Citrobacter_amalonaticus_YG6__.RAST.CDS.3483 or Citrobacter_amalonaticus_YG6__.RAST.CDS.2437 or Citrobacter_amalonaticus_YG6__.RAST.CDS.1976 or Citrobacter_amalonaticus_YG6__.RAST.CDS.2572 or Citrobacter_amalonaticus_YG6__.RAST.CDS.4672

4. Fatty-acyl-ACP synthase (n-C14:0ACP), reversed
   acyl carrier protein + Carbon dioxide + Water + Myristoyl-ACP (n-C14:0ACP) + 2 Nicotinamide adenine dinucleotide phosphate → Dodecanoyl-ACP (n-C12:0ACP) + 3 proton + Malonyl-[acyl-carrier protein] + 2 Nicotinamide adenine dinucleotide phosphate - reduced  (cytosol)

5. 3-oxoacyl-[acyl-carrier-protein] synthase (n-C14:0), EC 2.3.1.41
   Dodecanoyl-ACP (n-C12:0ACP) + proton + Malonyl-[acyl-carrier protein] → 3-Oxotetradecanoyl-[acyl-carrier protein] + acyl carrier protein + Carbon dioxide  (cytosol)
   Genes: (Citrobacter_amalonaticus_YG6__.RAST.CDS.2570 and (Citrobacter_amalonaticus_YG6__.RAST.CDS.2574 or Citrobacter_amalonaticus_YG6__.RAST.CDS.4675)) or Citrobacter_amalonaticus_YG6__.RAST.CDS.4261

6. 3-oxoacyl-[acyl-carrier-protein] reductase (n-C14:0), EC 1.1.1.100
   3-Oxotetradecanoyl-[acyl-carrier protein] + proton + Nicotinamide adenine dinucleotide phosphate - reduced ⇌ (R)-3-Hydroxytetradecanoyl-[acyl-carrier protein] + Nicotinamide adenine dinucleotide phosphate  (cytosol)
   Genes: Citrobacter_amalonaticus_YG6__.RAST.CDS.1976 or Citrobacter_amalonaticus_YG6__.RAST.CDS.2437 or Citrobacter_amalonaticus_YG6__.RAST.CDS.3483 or Citrobacter_amalonaticus_YG6__.RAST.CDS.4672 or Citrobacter_amalonaticus_YG6__.RAST.CDS.2572

7. 3-hydroxyacyl-[acyl-carrier-protein] dehydratase (n-C14:0), EC 4.2.1.59
   (R)-3-Hydroxytetradecanoyl-[acyl-carrier protein] → Water + trans-Tetradec-2-enoyl-[acyl-carrier protein]  (cytosol)

8. enoyl-[acyl-carrier-protein] reductase (NADH) (n-C14:0), EC 1.3.1.9
   proton + Nicotinamide adenine dinucleotide - reduced + trans-Tetradec-2-enoyl-[acyl-carrier protein] → Myristoyl-ACP (n-C14:0ACP) + Nicotinamide adenine dinucleotide  (cytosol)
   Genes: Citrobacter_amalonaticus_YG6__.RAST.CDS.3221

9. 3-oxoacyl-[acyl-carrier-protein] synthase (n-C16:0), EC 2.3.1.41
   proton + Malonyl-[acyl-carrier protein] + Myristoyl-ACP (n-C14:0ACP) → 3-Oxohexadecanoyl-[acyl-carrier protein] + acyl carrier protein + Carbon dioxide  (cytosol)
   Genes: (Citrobacter_amalonaticus_YG6__.RAST.CDS.2570 and (Citrobacter_amalonaticus_YG6__.RAST.CDS.2574 or Citrobacter_amalonaticus_YG6__.RAST.CDS.4675)) or Citrobacter_amalonaticus_YG6__.RAST.CDS.4261

10. 3-oxoacyl-[acyl-carrier-protein] reductase (n-C16:0), EC 1.1.1.100
   3-Oxohexadecanoyl-[acyl-carrier protein] + proton + Nicotinamide adenine dinucleotide phosphate - reduced ⇌ R-3-hydroxypalmitoyl-[acyl-carrier protein] + Nicotinamide adenine dinucleotide phosphate  (cytosol)
   Genes: Citrobacter_amalonaticus_YG6__.RAST.CDS.3483 or Citrobacter_amalonaticus_YG6__.RAST.CDS.2437 or Citrobacter_amalonaticus_YG6__.RAST.CDS.1976 or Citrobacter_amalonaticus_YG6__.RAST.CDS.2572 or Citrobacter_amalonaticus_YG6__.RAST.CDS.4672

11. 3-hydroxyacyl-[acyl-carrier-protein] dehydratase (n-C16:0), EC 4.2.1.59
   R-3-hydroxypalmitoyl-[acyl-carrier protein] → Water + trans-Hexadec-2-enoyl-[acyl-carrier protein]  (cytosol)

12. enoyl-[acyl-carrier-protein] reductase (NADH) (n-C16:0), EC 1.3.1.9
   proton + Nicotinamide adenine dinucleotide - reduced + trans-Hexadec-2-enoyl-[acyl-carrier protein] → Nicotinamide adenine dinucleotide + Palmitoyl-ACP (n-C16:0ACP)  (cytosol)
   Genes: Citrobacter_amalonaticus_YG6__.RAST.CDS.3221

13. 3-oxoacyl-[acyl-carrier-protein] synthase (n-C18:0), EC 2.3.1.41
   proton + Malonyl-[acyl-carrier protein] + Palmitoyl-ACP (n-C16:0ACP) → 3-Oxooctadecanoyl-[acyl-carrier protein] + acyl carrier protein + Carbon dioxide  (cytosol)
   Genes: Citrobacter_amalonaticus_YG6__.RAST.CDS.2570 and (Citrobacter_amalonaticus_YG6__.RAST.CDS.2574 or Citrobacter_amalonaticus_YG6__.RAST.CDS.4675)

14. 3-oxoacyl-[acyl-carrier-protein] reductase (n-C18:0), EC 1.1.1.100
   3-Oxooctadecanoyl-[acyl-carrier protein] + proton + Nicotinamide adenine dinucleotide phosphate - reduced ⇌ (R)-3-Hydroxyoctadecanoyl-[acyl-carrier protein] + Nicotinamide adenine dinucleotide phosphate  (cytosol)
   Genes: Citrobacter_amalonaticus_YG6__.RAST.CDS.3483 or Citrobacter_amalonaticus_YG6__.RAST.CDS.2437 or Citrobacter_amalonaticus_YG6__.RAST.CDS.1976 or Citrobacter_amalonaticus_YG6__.RAST.CDS.2572 or Citrobacter_amalonaticus_YG6__.RAST.CDS.4672

15. 3-hydroxyacyl-[acyl-carrier-protein] dehydratase (n-C18:0), EC 4.2.1.59
   (R)-3-Hydroxyoctadecanoyl-[acyl-carrier protein] → Water + trans-octadec-2-enoyl-[acyl-carrier protein]  (cytosol)

16. enoyl-[acyl-carrier-protein] reductase (NADH) (n-C18:0), EC 1.3.1.9
   proton + Nicotinamide adenine dinucleotide - reduced + trans-octadec-2-enoyl-[acyl-carrier protein] → Nicotinamide adenine dinucleotide + Octadecanoyl-ACP (n-C18:0ACP)  (cytosol)
   Genes: Citrobacter_amalonaticus_YG6__.RAST.CDS.3221

17. 3-oxoacyl-[acyl-carrier-protein] synthase (n-C10:0), EC 2.3.1.41
   proton + Malonyl-[acyl-carrier protein] + Octanoyl-ACP (n-C8:0ACP) → 3-Oxodecanoyl-[acyl-carrier protein] + acyl carrier protein + Carbon dioxide  (cytosol)
   Genes: (Citrobacter_amalonaticus_YG6__.RAST.CDS.2570 and (Citrobacter_amalonaticus_YG6__.RAST.CDS.4675 or Citrobacter_amalonaticus_YG6__.RAST.CDS.2574)) or Citrobacter_amalonaticus_YG6__.RAST.CDS.4261

18. 3-oxoacyl-[acyl-carrier-protein] reductase (n-C10:0), EC 1.1.1.100
   3-Oxodecanoyl-[acyl-carrier protein] + proton + Nicotinamide adenine dinucleotide phosphate - reduced ⇌ (R)-3-Hydroxydecanoyl-[acyl-carrier protein] + Nicotinamide adenine dinucleotide phosphate  (cytosol)
   Genes: Citrobacter_amalonaticus_YG6__.RAST.CDS.2572 or Citrobacter_amalonaticus_YG6__.RAST.CDS.4672 or Citrobacter_amalonaticus_YG6__.RAST.CDS.3483 or Citrobacter_amalonaticus_YG6__.RAST.CDS.2437 or Citrobacter_amalonaticus_YG6__.RAST.CDS.1976

19. 3-hydroxyacyl-[acyl-carrier-protein] dehydratase (n-C10:0), EC 4.2.1.59
   (R)-3-Hydroxydecanoyl-[acyl-carrier protein] → Water + trans-Dec-2-enoyl-[acyl-carrier protein]  (cytosol)

20. enoyl-[acyl-carrier-protein] reductase (NADH) (n-C10:0), EC 1.3.1.9
   proton + Nicotinamide adenine dinucleotide - reduced + trans-Dec-2-enoyl-[acyl-carrier protein] → Decanoyl-ACP (n-C10:0ACP) + Nicotinamide adenine dinucleotide  (cytosol)
   Genes: Citrobacter_amalonaticus_YG6__.RAST.CDS.3221

21. 3-oxoacyl-[acyl-carrier-protein] synthase (n-C12:0), EC 2.3.1.41
   Decanoyl-ACP (n-C10:0ACP) + proton + Malonyl-[acyl-carrier protein] → 3-Oxododecanoyl-[acyl-carrier protein] + acyl carrier protein + Carbon dioxide  (cytosol)
   Genes: (Citrobacter_amalonaticus_YG6__.RAST.CDS.2570 and (Citrobacter_amalonaticus_YG6__.RAST.CDS.2574 or Citrobacter_amalonaticus_YG6__.RAST.CDS.4675)) or Citrobacter_amalonaticus_YG6__.RAST.CDS.4261

22. 3-oxoacyl-[acyl-carrier-protein] reductase (n-C12:0), EC 1.1.1.100
   3-Oxododecanoyl-[acyl-carrier protein] + proton + Nicotinamide adenine dinucleotide phosphate - reduced ⇌ (R)-3-Hydroxydodecanoyl-[acyl-carrier protein] + Nicotinamide adenine dinucleotide phosphate  (cytosol)
   Genes: Citrobacter_amalonaticus_YG6__.RAST.CDS.4672 or Citrobacter_amalonaticus_YG6__.RAST.CDS.2572 or Citrobacter_amalonaticus_YG6__.RAST.CDS.3483 or Citrobacter_amalonaticus_YG6__.RAST.CDS.2437 or Citrobacter_amalonaticus_YG6__.RAST.CDS.1976

23. 3-hydroxyacyl-[acyl-carrier-protein] dehydratase (n-C12:0), EC 4.2.1.59
   (R)-3-Hydroxydodecanoyl-[acyl-carrier protein] → Water + trans-Dodec-2-enoyl-[acyl-carrier protein]  (cytosol)

24. enoyl-[acyl-carrier-protein] reductase (NADH) (n-C12:0), EC 1.3.1.9
   proton + Nicotinamide adenine dinucleotide - reduced + trans-Dodec-2-enoyl-[acyl-carrier protein] → Dodecanoyl-ACP (n-C12:0ACP) + Nicotinamide adenine dinucleotide  (cytosol)
   Genes: Citrobacter_amalonaticus_YG6__.RAST.CDS.3221

25. 10-methyl-dodecanoyl-ACPmalonyl-[acyl-carrier-protein] C-acyltransferase (decarboxylating), EC 2.3.1.41
   10-methyl-dodecanoyl-ACP + proton + Malonyl-[acyl-carrier protein] → 12-methyl-3-oxo-tetra-decanoyl-ACP + acyl carrier protein + Carbon dioxide  (cytosol)
   Genes: Citrobacter_amalonaticus_YG6__.RAST.CDS.2570 and (Citrobacter_amalonaticus_YG6__.RAST.CDS.2574 or Citrobacter_amalonaticus_YG6__.RAST.CDS.4675)

26. 12-methyl-3-oxo-tetra-decanoyl-ACPNADP+ oxidoreductase, EC 1.1.1.100
   12-methyl-3-oxo-tetra-decanoyl-ACP + proton + Nicotinamide adenine dinucleotide phosphate - reduced ⇌ 12-methyl-3-hydroxy-tetra-decanoyl-ACP + Nicotinamide adenine dinucleotide phosphate  (cytosol)
   Genes: Citrobacter_amalonaticus_YG6__.RAST.CDS.2437 or Citrobacter_amalonaticus_YG6__.RAST.CDS.3483 or Citrobacter_amalonaticus_YG6__.RAST.CDS.1976 or Citrobacter_amalonaticus_YG6__.RAST.CDS.2572 or Citrobacter_amalonaticus_YG6__.RAST.CDS.4672

27. 12-methyl-3-hydroxy-tetra-decanoyl-ACP hydro-lyase, EC 4.2.1.59
   12-methyl-3-hydroxy-tetra-decanoyl-ACP → 12-methyl-trans-tetra-dec-2-enoyl-ACP + Water  (cytosol)

28. 12-methyl-trans-tetra-dec-2-enoyl-ACPNAD+ oxidoreductase (A-specific), EC 1.3.1.9
   12-methyl-trans-tetra-dec-2-enoyl-ACP + proton + Nicotinamide adenine dinucleotide - reduced → 12-methyl-tetra-decanoyl-ACP + Nicotinamide adenine dinucleotide  (cytosol)
   Genes: Citrobacter_amalonaticus_YG6__.RAST.CDS.3221

29. 12-methyl-tetra-decanoyl-ACPmalonyl-[acyl-carrier-protein] C-acyltransferase (decarboxylating), EC 2.3.1.41
   12-methyl-tetra-decanoyl-ACP + proton + Malonyl-[acyl-carrier protein] → 14-methyl-3-oxo-hexa-decanoyl-ACP + acyl carrier protein + Carbon dioxide  (cytosol)
   Genes: (Citrobacter_amalonaticus_YG6__.RAST.CDS.4675 or Citrobacter_amalonaticus_YG6__.RAST.CDS.2574) and Citrobacter_amalonaticus_YG6__.RAST.CDS.2570

30. 14-methyl-3-oxo-hexa-decanoyl-ACPNADP+ oxidoreductase, EC 1.1.1.100
   14-methyl-3-oxo-hexa-decanoyl-ACP + proton + Nicotinamide adenine dinucleotide phosphate - reduced ⇌ 14-methyl-3-hydroxy-hexa-decanoyl-ACP + Nicotinamide adenine dinucleotide phosphate  (cytosol)
   Genes: Citrobacter_amalonaticus_YG6__.RAST.CDS.4672 or Citrobacter_amalonaticus_YG6__.RAST.CDS.2572 or Citrobacter_amalonaticus_YG6__.RAST.CDS.2437 or Citrobacter_amalonaticus_YG6__.RAST.CDS.3483 or Citrobacter_amalonaticus_YG6__.RAST.CDS.1976

31. 14-methyl-3-hydroxy-hexa-decanoyl-ACP hydro-lyase, EC 4.2.1.59
   14-methyl-3-hydroxy-hexa-decanoyl-ACP → 14-methyl-trans-hexa-dec-2-enoyl-ACP + Water  (cytosol)

32. 14-methyl-trans-hexa-dec-2-enoyl-ACPNAD+ oxidoreductase (A-specific), EC 1.3.1.9
   14-methyl-trans-hexa-dec-2-enoyl-ACP + proton + Nicotinamide adenine dinucleotide - reduced → 14-methyl-hexa-decanoyl-ACP + Nicotinamide adenine dinucleotide  (cytosol)
   Genes: Citrobacter_amalonaticus_YG6__.RAST.CDS.3221

33. 11-methyl-dodecanoyl-ACPmalonyl-[acyl-carrier-protein] C-acyltransferase (decarboxylating), EC 2.3.1.41
   11-methyl-dodecanoyl-ACP + proton + Malonyl-[acyl-carrier protein] → 13-methyl-3-oxo-tetra-decanoyl-ACP + acyl carrier protein + Carbon dioxide  (cytosol)
   Genes: Citrobacter_amalonaticus_YG6__.RAST.CDS.2570 and (Citrobacter_amalonaticus_YG6__.RAST.CDS.2574 or Citrobacter_amalonaticus_YG6__.RAST.CDS.4675)

34. 13-methyl-3-oxo-tetra-decanoyl-ACPNADP+ oxidoreductase, EC 1.1.1.100
   13-methyl-3-oxo-tetra-decanoyl-ACP + proton + Nicotinamide adenine dinucleotide phosphate - reduced ⇌ 13-methyl-3-hydroxy-tetra-decanoyl-ACP + Nicotinamide adenine dinucleotide phosphate  (cytosol)
   Genes: Citrobacter_amalonaticus_YG6__.RAST.CDS.1976 or Citrobacter_amalonaticus_YG6__.RAST.CDS.2437 or Citrobacter_amalonaticus_YG6__.RAST.CDS.3483 or Citrobacter_amalonaticus_YG6__.RAST.CDS.4672 or Citrobacter_amalonaticus_YG6__.RAST.CDS.2572

35. 13-methyl-3-hydroxy-tetra-decanoyl-ACP hydro-lyase, EC 4.2.1.59
   13-methyl-3-hydroxy-tetra-decanoyl-ACP → 13-methyl-trans-tetra-dec-2-enoyl-ACP + Water  (cytosol)

36. 13-methyl-trans-tetra-dec-2-enoyl-ACPNAD+ oxidoreductase (A-specific), EC 1.3.1.9
   13-methyl-trans-tetra-dec-2-enoyl-ACP + proton + Nicotinamide adenine dinucleotide - reduced → 13-methyl-tetra-decanoyl-ACP + Nicotinamide adenine dinucleotide  (cytosol)
   Genes: Citrobacter_amalonaticus_YG6__.RAST.CDS.3221

37. 13-methyl-tetra-decanoyl-ACPmalonyl-[acyl-carrier-protein] C-acyltransferase (decarboxylating), EC 2.3.1.41
   13-methyl-tetra-decanoyl-ACP + proton + Malonyl-[acyl-carrier protein] → 15-methyl-3-oxo-hexa-decanoyl-ACP + acyl carrier protein + Carbon dioxide  (cytosol)
   Genes: Citrobacter_amalonaticus_YG6__.RAST.CDS.2570 and (Citrobacter_amalonaticus_YG6__.RAST.CDS.2574 or Citrobacter_amalonaticus_YG6__.RAST.CDS.4675)

38. 15-methyl-3-oxo-hexa-decanoyl-ACPNADP+ oxidoreductase, EC 1.1.1.100
   15-methyl-3-oxo-hexa-decanoyl-ACP + proton + Nicotinamide adenine dinucleotide phosphate - reduced ⇌ 15-methyl-3-hydroxy-hexa-decanoyl-ACP + Nicotinamide adenine dinucleotide phosphate  (cytosol)
   Genes: Citrobacter_amalonaticus_YG6__.RAST.CDS.2572 or Citrobacter_amalonaticus_YG6__.RAST.CDS.4672 or Citrobacter_amalonaticus_YG6__.RAST.CDS.3483 or Citrobacter_amalonaticus_YG6__.RAST.CDS.2437 or Citrobacter_amalonaticus_YG6__.RAST.CDS.1976

39. 15-methyl-3-hydroxy-hexa-decanoyl-ACP hydro-lyase, EC 4.2.1.59
   15-methyl-3-hydroxy-hexa-decanoyl-ACP → 15-methyl-trans-hexa-dec-2-enoyl-ACP + Water  (cytosol)

40. 15-methyl-trans-hexa-dec-2-enoyl-ACPNAD+ oxidoreductase (A-specific), EC 1.3.1.9
   15-methyl-trans-hexa-dec-2-enoyl-ACP + proton + Nicotinamide adenine dinucleotide - reduced → 15-methyl-hexa-decanoyl-ACP + Nicotinamide adenine dinucleotide  (cytosol)
   Genes: Citrobacter_amalonaticus_YG6__.RAST.CDS.3221

41. 12-methyl-tridecanoyl-ACPmalonyl-[acyl-carrier-protein] C-acyltransferase (decarboxylating), EC 2.3.1.41
   12-methyl-tridecanoyl-ACP + proton + Malonyl-[acyl-carrier protein] → 14-methyl-3-oxo-pentadecanoyl-ACP + acyl carrier protein + Carbon dioxide  (cytosol)
   Genes: (Citrobacter_amalonaticus_YG6__.RAST.CDS.2574 or Citrobacter_amalonaticus_YG6__.RAST.CDS.4675) and Citrobacter_amalonaticus_YG6__.RAST.CDS.2570

42. 14-methyl-3-oxo-pentadecanoyl-ACPNADP+ oxidoreductase, EC 1.1.1.100
   14-methyl-3-oxo-pentadecanoyl-ACP + proton + Nicotinamide adenine dinucleotide phosphate - reduced ⇌ 14-methyl-3-hydroxy-pentadecanoyl-ACP + Nicotinamide adenine dinucleotide phosphate  (cytosol)
   Genes: Citrobacter_amalonaticus_YG6__.RAST.CDS.2572 or Citrobacter_amalonaticus_YG6__.RAST.CDS.4672 or Citrobacter_amalonaticus_YG6__.RAST.CDS.3483 or Citrobacter_amalonaticus_YG6__.RAST.CDS.2437 or Citrobacter_amalonaticus_YG6__.RAST.CDS.1976

43. 2-methylpropionyl-ACPmalonyl-[acyl-carrier-protein] C-acyltransferase (decarboxylating), EC 2.3.1.41
   2-methylpropionyl-ACP,isobutyryl-ACP + proton + Malonyl-[acyl-carrier protein] → 4-methyl-3-oxo-pentanoyl-ACP + acyl carrier protein + Carbon dioxide  (cytosol)
   Genes: Citrobacter_amalonaticus_YG6__.RAST.CDS.2570 and (Citrobacter_amalonaticus_YG6__.RAST.CDS.4675 or Citrobacter_amalonaticus_YG6__.RAST.CDS.2574)

44. 4-methyl-3-oxo-pentanoyl-ACPNADP+ oxidoreductase, EC 1.1.1.100
   4-methyl-3-oxo-pentanoyl-ACP + proton + Nicotinamide adenine dinucleotide phosphate - reduced ⇌ 4-methyl-3-hydroxy-pentanoyl-ACP + Nicotinamide adenine dinucleotide phosphate  (cytosol)
   Genes: Citrobacter_amalonaticus_YG6__.RAST.CDS.2572 or Citrobacter_amalonaticus_YG6__.RAST.CDS.4672 or Citrobacter_amalonaticus_YG6__.RAST.CDS.1976 or Citrobacter_amalonaticus_YG6__.RAST.CDS.2437 or Citrobacter_amalonaticus_YG6__.RAST.CDS.3483

45. 3-methylbutanoyl-ACPmalonyl-[acyl-carrier-protein] C-acyltransferase (decarboxylating), EC 2.3.1.41
   3-methylbutanoyl-ACP,isovaleryl-ACP + proton + Malonyl-[acyl-carrier protein] → 5-methyl-3-oxo-hexanoyl-ACP + acyl carrier protein + Carbon dioxide  (cytosol)
   Genes: Citrobacter_amalonaticus_YG6__.RAST.CDS.2570 and (Citrobacter_amalonaticus_YG6__.RAST.CDS.4675 or Citrobacter_amalonaticus_YG6__.RAST.CDS.2574)

46. 5-methyl-3-oxo-hexanoyl-ACPNADP+ oxidoreductase, EC 1.1.1.100
   5-methyl-3-oxo-hexanoyl-ACP + proton + Nicotinamide adenine dinucleotide phosphate - reduced ⇌ 5-methyl-3-hydroxy-hexanoyl-ACP + Nicotinamide adenine dinucleotide phosphate  (cytosol)
   Genes: Citrobacter_amalonaticus_YG6__.RAST.CDS.1976 or Citrobacter_amalonaticus_YG6__.RAST.CDS.3483 or Citrobacter_amalonaticus_YG6__.RAST.CDS.2437 or Citrobacter_amalonaticus_YG6__.RAST.CDS.2572 or Citrobacter_amalonaticus_YG6__.RAST.CDS.4672

47. 5-methyl-3-hydroxy-hexanoyl-ACP hydro-lyase, EC 4.2.1.59
   5-methyl-3-hydroxy-hexanoyl-ACP → 5-methyl-trans-hex-2-enoyl-ACP + Water  (cytosol)

48. 5-methyl-trans-hex-2-enoyl-ACPNAD+ oxidoreductase (A-specific), EC 1.3.1.9
   5-methyl-trans-hex-2-enoyl-ACP + proton + Nicotinamide adenine dinucleotide - reduced → 5-methyl-hexanoyl-ACP + Nicotinamide adenine dinucleotide  (cytosol)
   Genes: Citrobacter_amalonaticus_YG6__.RAST.CDS.3221

49. 5-methyl-hexanoyl-ACPmalonyl-[acyl-carrier-protein] C-acyltransferase (decarboxylating), EC 2.3.1.41
   5-methyl-hexanoyl-ACP + proton + Malonyl-[acyl-carrier protein] → 7-methyl-3-oxo-octanoyl-ACP + acyl carrier protein + Carbon dioxide  (cytosol)
   Genes: Citrobacter_amalonaticus_YG6__.RAST.CDS.2570 and (Citrobacter_amalonaticus_YG6__.RAST.CDS.2574 or Citrobacter_amalonaticus_YG6__.RAST.CDS.4675)

50. 7-methyl-3-oxo-octanoyl-ACPNADP+ oxidoreductase, EC 1.1.1.100
   7-methyl-3-oxo-octanoyl-ACP + proton + Nicotinamide adenine dinucleotide phosphate - reduced ⇌ 7-methyl-3-hydroxy-octanoyl-ACP + Nicotinamide adenine dinucleotide phosphate  (cytosol)
   Genes: Citrobacter_amalonaticus_YG6__.RAST.CDS.3483 or Citrobacter_amalonaticus_YG6__.RAST.CDS.2437 or Citrobacter_amalonaticus_YG6__.RAST.CDS.1976 or Citrobacter_amalonaticus_YG6__.RAST.CDS.4672 or Citrobacter_amalonaticus_YG6__.RAST.CDS.2572

51. 7-methyl-3-hydroxy-octanoyl-ACP hydro-lyase, EC 4.2.1.59
   7-methyl-3-hydroxy-octanoyl-ACP → 7-methyl-trans-oct-2-enoyl-ACP + Water  (cytosol)

52. 7-methyl-trans-oct-2-enoyl-ACPNAD+ oxidoreductase (A-specific), EC 1.3.1.9
   7-methyl-trans-oct-2-enoyl-ACP + proton + Nicotinamide adenine dinucleotide - reduced → 7-methyl-octanoyl-ACP + Nicotinamide adenine dinucleotide  (cytosol)
   Genes: Citrobacter_amalonaticus_YG6__.RAST.CDS.3221

53. 7-methyl-octanoyl-ACPmalonyl-[acyl-carrier-protein] C-acyltransferase (decarboxylating), EC 2.3.1.41
   7-methyl-octanoyl-ACP + proton + Malonyl-[acyl-carrier protein] → 9-methyl-3-oxo-decanoyl-ACP + acyl carrier protein + Carbon dioxide  (cytosol)
   Genes: (Citrobacter_amalonaticus_YG6__.RAST.CDS.2574 or Citrobacter_amalonaticus_YG6__.RAST.CDS.4675) and Citrobacter_amalonaticus_YG6__.RAST.CDS.2570

54. 9-methyl-3-oxo-decanoyl-ACPNADP+ oxidoreductase, EC 1.1.1.100
   9-methyl-3-oxo-decanoyl-ACP + proton + Nicotinamide adenine dinucleotide phosphate - reduced ⇌ 9-methyl-3-hydroxy-decanoyl-ACP + Nicotinamide adenine dinucleotide phosphate  (cytosol)
   Genes: Citrobacter_amalonaticus_YG6__.RAST.CDS.1976 or Citrobacter_amalonaticus_YG6__.RAST.CDS.2437 or Citrobacter_amalonaticus_YG6__.RAST.CDS.3483 or Citrobacter_amalonaticus_YG6__.RAST.CDS.2572 or Citrobacter_amalonaticus_YG6__.RAST.CDS.4672

55. 9-methyl-3-hydroxy-decanoyl-ACP hydro-lyase, EC 4.2.1.59
   9-methyl-3-hydroxy-decanoyl-ACP → 9-methyl-trans-dec-2-enoyl-ACP + Water  (cytosol)

56. 9-methyl-trans-dec-2-enoyl-ACPNAD+ oxidoreductase (A-specific), EC 1.3.1.9
   9-methyl-trans-dec-2-enoyl-ACP + proton + Nicotinamide adenine dinucleotide - reduced → 9-methyl-decanoyl-ACP + Nicotinamide adenine dinucleotide  (cytosol)
   Genes: Citrobacter_amalonaticus_YG6__.RAST.CDS.3221

57. 9-methyl-decanoyl-ACPmalonyl-[acyl-carrier-protein] C-acyltransferase (decarboxylating), EC 2.3.1.41
   9-methyl-decanoyl-ACP + proton + Malonyl-[acyl-carrier protein] → 11-methyl-3-oxo-dodecanoyl-ACP + acyl carrier protein + Carbon dioxide  (cytosol)
   Genes: Citrobacter_amalonaticus_YG6__.RAST.CDS.2570 and (Citrobacter_amalonaticus_YG6__.RAST.CDS.2574 or Citrobacter_amalonaticus_YG6__.RAST.CDS.4675)

58. 11-methyl-3-oxo-dodecanoyl-ACPNADP+ oxidoreductase, EC 1.1.1.100
   11-methyl-3-oxo-dodecanoyl-ACP + proton + Nicotinamide adenine dinucleotide phosphate - reduced ⇌ 11-methyl-3-hydroxy-dodecanoyl-ACP + Nicotinamide adenine dinucleotide phosphate  (cytosol)
   Genes: Citrobacter_amalonaticus_YG6__.RAST.CDS.2437 or Citrobacter_amalonaticus_YG6__.RAST.CDS.3483 or Citrobacter_amalonaticus_YG6__.RAST.CDS.1976 or Citrobacter_amalonaticus_YG6__.RAST.CDS.2572 or Citrobacter_amalonaticus_YG6__.RAST.CDS.4672

59. 11-methyl-3-hydroxy-dodecanoyl-ACP hydro-lyase, EC 4.2.1.59
   11-methyl-3-hydroxy-dodecanoyl-ACP → 11-methyl-trans-dodec-2-enoyl-ACP + Water  (cytosol)

60. 11-methyl-trans-dodec-2-enoyl-ACPNAD+ oxidoreductase (A-specific), EC 1.3.1.9
   11-methyl-trans-dodec-2-enoyl-ACP + proton + Nicotinamide adenine dinucleotide - reduced → 11-methyl-dodecanoyl-ACP + Nicotinamide adenine dinucleotide  (cytosol)
   Genes: Citrobacter_amalonaticus_YG6__.RAST.CDS.3221

61. 4-methyl-3-oxo-hexanoyl-ACPmalonyl-[acyl-carrier-protein] C-acyltransferase (decarboxylating), EC 2.3.1.41
   2-methylbutanoyl-ACP,2-methylbutyryl-ACP + proton + Malonyl-[acyl-carrier protein] → 4-methyl-3-oxo-hexanoyl-ACP + acyl carrier protein + Carbon dioxide  (cytosol)
   Genes: (Citrobacter_amalonaticus_YG6__.RAST.CDS.4675 or Citrobacter_amalonaticus_YG6__.RAST.CDS.2574) and Citrobacter_amalonaticus_YG6__.RAST.CDS.2570

Subsystem: Fatty acid synthesis